DNA replication in Galdieria sulphuraria

Class: Genetic information processing. Proteins placed by automatic annotation (unreviewed entries).

Member: ribonucleoside-diphosphate reductase (EC 1.17.4.1). Genes: Gasu_24710 (M2XJ04), Gasu_63390 (M2XQT8)
  a 2'-deoxyribonucleoside 5'-diphosphate + [thioredoxin]-disulfide + H2O = a ribonucleoside 5'-diphosphate + [thioredoxin]-dithiol [RHEA:23252]
